Organism: Pseudovibrio denitrificans. Proteins placed by automatic annotation (unreviewed entries).

Sub-pathway: pyridoxine 5'-phosphate from D-erythrose 4-phosphate
Step 4 of 5: 4-hydroxythreonine-4-phosphate dehydrogenase (EC 1.1.1.262). Genes: pdxA (SAMN05444141_101497, A0A1I6XWL3)
  4-(phosphooxy)-L-threonine + NAD(+) = 3-amino-2-oxopropyl phosphate + CO2 + NADH [RHEA:32275]
Step 5 of 5: pyridoxine 5'-phosphate synthase (EC 2.6.99.2). Genes: pdxJ (SAMN05444141_102394, A0A1I6ZJ97)
  3-amino-2-oxopropyl phosphate + 1-deoxy-D-xylulose 5-phosphate = pyridoxine 5'-phosphate + phosphate + 2 H2O + H(+) [RHEA:15265]

Pathway: pyridoxine 5'-phosphate biosynthesis (cofactor biosynthesis) in Pseudovibrio denitrificans.
